Organism: Puccinia coronata f. sp. avenae. Proteins placed by automatic annotation (unreviewed entries).

Sub-pathway: protein N(6)-(lipoyl)lysine from octanoyl-[acyl-carrier-protein]
Step 2 of 2: lipoyl synthase (EC 2.8.1.8). Genes: PCANC_12502 (A0A2N5TXF8)
  [[Fe-S] cluster scaffold protein carrying a second [4Fe-4S](2+) cluster] + N(6)-octanoyl-L-lysyl-[protein] + 2 oxidized [2Fe-2S]-[ferredoxin] + 2 S-adenosyl-L-methionine + 4 H(+) = [[Fe-S] cluster scaffold protein] + N(6)-[(R)-dihydrolipoyl]-L-lysyl-[protein] + 4 Fe(3+) + 2 hydrogen sulfide + 2 5'-deoxyadenosine + 2 L-methionine + 2 reduced [2Fe-2S]-[ferredoxin] [RHEA:16585]

Pathway: protein lipoylation via endogenous pathway (protein modification) in Puccinia coronata f. sp. avenae.
